Thiamine diphosphate biosynthesis in Butyricimonas faecalis

Class: Cofactor biosynthesis. Proteins placed by automatic annotation (unreviewed entries).

Sub-pathway: 4-methyl-5-(2-phosphoethyl)-thiazole from 5-(2-hydroxyethyl)-4-methylthiazole
Step 1 of 1: hydroxyethylthiazole kinase (EC 2.7.1.50). Genes: thiM (D8S85_02535, A0A3S9VPT0)
  5-(2-hydroxyethyl)-4-methylthiazole + ATP = 4-methyl-5-(2-phosphooxyethyl)-thiazole + ADP + H(+) [RHEA:24212]

Sub-pathway: thiamine phosphate from 4-amino-2-methyl-5-diphosphomethylpyrimidine and 4-methyl-5-(2-phosphoethyl)-thiazole
Step 1 of 1: thiamine phosphate synthase (EC 2.5.1.3). Genes: thiE (D8S85_02530, A0A3S9VPV7)
  4-methyl-5-(2-phosphooxyethyl)-thiazole + 4-amino-2-methyl-5-(diphosphooxymethyl)pyrimidine + H(+) = thiamine phosphate + diphosphate [RHEA:22328]
  2-(2-carboxy-4-methylthiazol-5-yl)ethyl phosphate + 4-amino-2-methyl-5-(diphosphooxymethyl)pyrimidine + 2 H(+) = thiamine phosphate + CO2 + diphosphate [RHEA:47848]
  2-[(2R,5Z)-2-carboxy-4-methylthiazol-5(2H)-ylidene]ethyl phosphate + 4-amino-2-methyl-5-(diphosphooxymethyl)pyrimidine + 2 H(+) = thiamine phosphate + CO2 + diphosphate [RHEA:47844]
Step 1 of 1: thiamine phosphate synthase (EC 2.5.1.3). Genes: thiE (D8S85_01405, A0A3Q9IL47)
  2-(2-carboxy-4-methylthiazol-5-yl)ethyl phosphate + 4-amino-2-methyl-5-(diphosphooxymethyl)pyrimidine + 2 H(+) = thiamine phosphate + CO2 + diphosphate [RHEA:47848]
  4-methyl-5-(2-phosphooxyethyl)-thiazole + 4-amino-2-methyl-5-(diphosphooxymethyl)pyrimidine + H(+) = thiamine phosphate + diphosphate [RHEA:22328]
  2-[(2R,5Z)-2-carboxy-4-methylthiazol-5(2H)-ylidene]ethyl phosphate + 4-amino-2-methyl-5-(diphosphooxymethyl)pyrimidine + 2 H(+) = thiamine phosphate + CO2 + diphosphate [RHEA:47844]

Sub-pathway: thiamine diphosphate from thiamine phosphate
Step 1 of 1: thiamine-phosphate kinase (EC 2.7.4.16). Genes: thiL (D8S85_08445, A0A3Q9IMU8)
  thiamine phosphate + ATP = thiamine diphosphate + ADP [RHEA:15913]

Not placed at a step:
Member: phosphomethylpyrimidine synthase (EC 4.1.99.17). Genes: thiC (D8S85_01410, A0A3Q9IL60)
  5-amino-1-(5-phospho-beta-D-ribosyl)imidazole + S-adenosyl-L-methionine = 4-amino-2-methyl-5-(phosphooxymethyl)pyrimidine + CO + 5'-deoxyadenosine + formate + L-methionine + 3 H(+) [RHEA:24840]
Member: thiazole synthase (EC 2.8.1.10). Genes: thiG (D8S85_01400, A0A3Q9ILI5)
  [ThiS sulfur-carrier protein]-C-terminal-Gly-aminoethanethioate + 2-iminoacetate + 1-deoxy-D-xylulose 5-phosphate = [ThiS sulfur-carrier protein]-C-terminal Gly-Gly + 2-[(2R,5Z)-2-carboxy-4-methylthiazol-5(2H)-ylidene]ethyl phosphate + 2 H2O + H(+) [RHEA:26297]
